5-phospho-alpha-D-ribose 1-diphosphate biosynthesis in Streptococcus equi subsp. zooepidemicus H70

Class: Metabolic intermediate biosynthesis. Proteins placed by automatic annotation (unreviewed entries).

Sub-pathway: 5-phospho-alpha-D-ribose 1-diphosphate from D-ribose 5-phosphate (route I)
Step 1 of 1: ribose-phosphate diphosphokinase (EC 2.7.6.1). Genes: prs (SZO_00210, C0MC97), prs (SZO_09190, C0MEZ2)
  D-ribose 5-phosphate + ATP = 5-phospho-alpha-D-ribose 1-diphosphate + AMP + H(+) [RHEA:15609]
